S-adenosylmethioninamine biosynthesis in Candidatus Chryseopegocella kryptomonas

Class: Amine and polyamine biosynthesis. Proteins placed by automatic annotation (unreviewed entries).

Sub-pathway: S-adenosylmethioninamine from S-adenosyl-L-methionine
Step 1 of 1: adenosylmethionine decarboxylase (EC 4.1.1.50). Genes: speH (JGI23_00707, A0A0P1MUM4)
  S-adenosyl-L-methionine + H(+) = S-adenosyl 3-(methylsulfanyl)propylamine + CO2 [RHEA:15981]
